EMBL GEMs Microbacterium ginsengisoli DSM 18659: Anaplerotic Reactions
Organism: Microbacterium ginsengisoli DSM 18659
6 reactions and 6 genes.
The model file names no subsystems; reactions are grouped by the subsystem or pathway that their identifiers have in BiGG, VMH, KEGG or MetaCyc, so a group may be only a fragment of its pathway.

reaction | equation | compartment | EC | gene rule | PMID
ICL: Isocitrate lyase | Isocitrate => Glyoxylate + Succinate | cytosol | 4.1.3.1 | aceA [WP_045247336_1] | -
MALS: Malate synthase | Acetyl-CoA + Glyoxylate + H2O => CoA + H+ + L-Malate | cytosol | 2.3.3.9 | aceB [WP_045247337_1] | -
PPA: Inorganic diphosphatase | H2O + Diphosphate => H+ + 2 Phosphate | cytosol | 3.6.1.1 | RR49_RS02125 [WP_045246277_1] or RR49_RS07760 [WP_045247504_1] | -
PPA2: Inorganic triphosphatase | H2O + Inorganic triphosphate => H+ + Phosphate + Diphosphate | cytosol | 3.6.1.25 | RR49_RS02125 [WP_045246277_1] | -
PPC: Phosphoenolpyruvate carboxylase | CO2 + H2O + Phosphoenolpyruvate => H+ + Oxaloacetate + Phosphate | cytosol | 4.1.1.31 | WP_045248664.1 | -
PPCK: Phosphoenolpyruvate carboxykinase | ATP + Oxaloacetate => ADP + CO2 + Phosphoenolpyruvate | cytosol | 4.1.1.49 | RR49_RS11355 [WP_045248212_1] | -

Genes: aceA, aceB, RR49_RS02125, RR49_RS07760, WP_045248664.1, RR49_RS11355